STX2
Organism: Homo sapiens
Evidence: text mining, prediction, high-throughput screens or automatic expansion of pathway diagrams; not curated as such by hand
Identifier: P32856
Protein name: Syntaxin-2

Text-mined or predicted regulation:
1. Transcription factors without a cited paper, each regulates transcription of STX2: CEBPA, CTCF, E2F1, EGR1, FOXA1, HNF4A, MITF, PRDM14, TFAP2C [PAZAR, DoRothEA confidence D]; DUX4, PKNOX1 [ReMap, DoRothEA confidence D]